Transport, extracellular in Photobacterium phosphoreum (part 2 of 2)
Subsystem of Photobacterium_phosphoreum_S19_bc15_testmultiplegenomes (TheMEMOLab/SalmonMicrobialGenomeAtlas_SMGA), a genome-scale metabolic model of Photobacterium phosphoreum. It holds 121 reactions and 179 genes.

reaction | equation | compartment | EC | gene rule | PMID
METDabc: D-methionine transport via ABC system | ATP [cytosol] + Water [cytosol] + D-Methionine [extracellular space] → ADP [cytosol] + proton [cytosol] + D-Methionine [cytosol] + hydrogenphosphate [cytosol] | several | - | Photobacterium_phosphoreum_S19_bc15__testmultiplegenomes.RAST.CDS.954 and Photobacterium_phosphoreum_S19_bc15__testmultiplegenomes.RAST.CDS.953 | -
METSOX1abc: L-methionine S-oxide transport via ABC system | ATP [cytosol] + Water [cytosol] + L-Methionine Sulfoxide [extracellular space] → ADP [cytosol] + proton [cytosol] + L-Methionine Sulfoxide [cytosol] + hydrogenphosphate [cytosol] | several | - | Photobacterium_phosphoreum_S19_bc15__testmultiplegenomes.RAST.CDS.953 and Photobacterium_phosphoreum_S19_bc15__testmultiplegenomes.RAST.CDS.954 | -
METSOX2abc: L-methionine R-oxide transport via ABC system | ATP [cytosol] + Water [cytosol] + L-methionine-R-sulfoxide [extracellular space] → ADP [cytosol] + proton [cytosol] + L-methionine-R-sulfoxide [cytosol] + hydrogenphosphate [cytosol] | several | - | Photobacterium_phosphoreum_S19_bc15__testmultiplegenomes.RAST.CDS.954 and Photobacterium_phosphoreum_S19_bc15__testmultiplegenomes.RAST.CDS.953 | -
METabc: L-methionine transport via ABC system | ATP [cytosol] + Water [cytosol] + L-methionine [extracellular space] → ADP [cytosol] + proton [cytosol] + L-methionine [cytosol] + hydrogenphosphate [cytosol] | several | - | (Photobacterium_phosphoreum_S19_bc15__testmultiplegenomes.RAST.CDS.953 and Photobacterium_phosphoreum_S19_bc15__testmultiplegenomes.RAST.CDS.954) or (Photobacterium_phosphoreum_S19_bc15__testmultiplegenomes.RAST.CDS.955 or Photobacterium_phosphoreum_S19_bc15__testmultiplegenomes.RAST.CDS.3310) | -
MNLpts: mannitol transport via PEP:Pyr PTS | D-Mannitol [extracellular space] + Phosphoenolpyruvate [cytosol] → D-Mannitol 1-phosphate [cytosol] + Pyruvate [cytosol] | several | - | Photobacterium_phosphoreum_S19_bc15__testmultiplegenomes.RAST.CDS.3496 or Photobacterium_phosphoreum_S19_bc15__testmultiplegenomes.RAST.CDS.2687 or Photobacterium_phosphoreum_S19_bc15__testmultiplegenomes.RAST.CDS.2688 | -
MNabc: manganese transport via ABC system | ATP [cytosol] + Water [cytosol] + Mn2+ [extracellular space] → ADP [cytosol] + proton [cytosol] + Mn2+ [cytosol] + hydrogenphosphate [cytosol] | several | 3.6.3.35 | Photobacterium_phosphoreum_S19_bc15__testmultiplegenomes.RAST.CDS.4272 and Photobacterium_phosphoreum_S19_bc15__testmultiplegenomes.RAST.CDS.4270 and Photobacterium_phosphoreum_S19_bc15__testmultiplegenomes.RAST.CDS.4271 and Photobacterium_phosphoreum_S19_bc15__testmultiplegenomes.RAST.CDS.4269 | -
MNt2: manganese transport in via proton symport | proton [extracellular space] + Mn2+ [extracellular space] → proton [cytosol] + Mn2+ [cytosol] | several | - | Photobacterium_phosphoreum_S19_bc15__testmultiplegenomes.RAST.CDS.4191 | -
NAt3: sodium transport out via proton antiport | proton [extracellular space] + Sodium [cytosol] → proton [cytosol] + Sodium [extracellular space] | several | - | Photobacterium_phosphoreum_S19_bc15__testmultiplegenomes.RAST.CDS.1981 or Photobacterium_phosphoreum_S19_bc15__testmultiplegenomes.RAST.CDS.983 or Photobacterium_phosphoreum_S19_bc15__testmultiplegenomes.RAST.CDS.284 or Photobacterium_phosphoreum_S19_bc15__testmultiplegenomes.RAST.CDS.2046 or Photobacterium_phosphoreum_S19_bc15__testmultiplegenomes.RAST.CDS.323 or Photobacterium_phosphoreum_S19_bc15__testmultiplegenomes.RAST.CDS.2931 or Photobacterium_phosphoreum_S19_bc15__testmultiplegenomes.RAST.CDS.2598 or Photobacterium_phosphoreum_S19_bc15__testmultiplegenomes.RAST.CDS.2600 or Photobacterium_phosphoreum_S19_bc15__testmultiplegenomes.RAST.CDS.2597 or Photobacterium_phosphoreum_S19_bc15__testmultiplegenomes.RAST.CDS.2599 or Photobacterium_phosphoreum_S19_bc15__testmultiplegenomes.RAST.CDS.3406 or (Photobacterium_phosphoreum_S19_bc15__testmultiplegenomes.RAST.CDS.708 or Photobacterium_phosphoreum_S19_bc15__testmultiplegenomes.RAST.CDS.709) or Photobacterium_phosphoreum_S19_bc15__testmultiplegenomes.RAST.CDS.3426 | -
NH4tb: Transport of Ammonium ion | Ammonium [extracellular space] ⇌ Ammonium [cytosol] | several | - | - | -
NHFRBO: NADH:flavorubredoxin oxidoreductase | proton + Nicotinamide adenine dinucleotide - reduced + 2 Nitric oxide → Water + Nitrous oxide + Nicotinamide adenine dinucleotide | cytosol | 1.7.1.14 | Photobacterium_phosphoreum_S19_bc15__testmultiplegenomes.RAST.CDS.3485 | -
NIabc: nickel transport via ABC system | ATP [cytosol] + Water [cytosol] + nickel [extracellular space] → ADP [cytosol] + proton [cytosol] + nickel [cytosol] + hydrogenphosphate [cytosol] | several | 3.6.3.24 | Photobacterium_phosphoreum_S19_bc15__testmultiplegenomes.RAST.CDS.3479 or Photobacterium_phosphoreum_S19_bc15__testmultiplegenomes.RAST.CDS.387 | -
NMNP: NMN permease | NMN [extracellular space] → NMN [cytosol] | several | - | Photobacterium_phosphoreum_S19_bc15__testmultiplegenomes.RAST.CDS.3891 | -
O2t5i: O2 transport in via diffusion | O2 [extracellular space] → O2 [cytosol] | several | - | - | -
OCDCAt2: Octadecanoate transport via proton symport | proton [extracellular space] + octadecanoate (n-C18:0) [extracellular space] → proton [cytosol] + octadecanoate (n-C18:0) [cytosol] | several | - | Photobacterium_phosphoreum_S19_bc15__testmultiplegenomes.RAST.CDS.2589 or Photobacterium_phosphoreum_S19_bc15__testmultiplegenomes.RAST.CDS.2590 or Photobacterium_phosphoreum_S19_bc15__testmultiplegenomes.RAST.CDS.1253 or Photobacterium_phosphoreum_S19_bc15__testmultiplegenomes.RAST.CDS.1681 | -
PBt: Lead (Pb+2) ABC transporter | ATP [cytosol] + Water [cytosol] + Lead [cytosol] → ADP [cytosol] + proton [cytosol] + Lead [extracellular space] + hydrogenphosphate [cytosol] | several | - | Photobacterium_phosphoreum_S19_bc15__testmultiplegenomes.RAST.CDS.1031 or Photobacterium_phosphoreum_S19_bc15__testmultiplegenomes.RAST.CDS.1367 or Photobacterium_phosphoreum_S19_bc15__testmultiplegenomes.RAST.CDS.1032 | -
PHEt2r: L-phenylalanine reversible transport via proton symport | proton [extracellular space] + L-phenylalanine [extracellular space] ⇌ proton [cytosol] + L-phenylalanine [cytosol] | several | - | - | -
PIabc: phosphate transport via ABC system | ATP [cytosol] + Water [cytosol] + hydrogenphosphate [extracellular space] → ADP [cytosol] + proton [cytosol] + 2 hydrogenphosphate [cytosol] | several | 3.6.3.27 | (Photobacterium_phosphoreum_S19_bc15__testmultiplegenomes.RAST.CDS.1502 or Photobacterium_phosphoreum_S19_bc15__testmultiplegenomes.RAST.CDS.4241 or Photobacterium_phosphoreum_S19_bc15__testmultiplegenomes.RAST.CDS.2805) or (Photobacterium_phosphoreum_S19_bc15__testmultiplegenomes.RAST.CDS.1501 or Photobacterium_phosphoreum_S19_bc15__testmultiplegenomes.RAST.CDS.2799) or (Photobacterium_phosphoreum_S19_bc15__testmultiplegenomes.RAST.CDS.2797 or Photobacterium_phosphoreum_S19_bc15__testmultiplegenomes.RAST.CDS.1499) or (Photobacterium_phosphoreum_S19_bc15__testmultiplegenomes.RAST.CDS.2798 or Photobacterium_phosphoreum_S19_bc15__testmultiplegenomes.RAST.CDS.1500) | -
PIt6bi: PIt6b irreversible | proton [extracellular space] + hydrogenphosphate [extracellular space] → proton [cytosol] + hydrogenphosphate [cytosol] | several | - | Photobacterium_phosphoreum_S19_bc15__testmultiplegenomes.RAST.CDS.2 | -
PIt7ir | 3 Sodium [extracellular space] + hydrogenphosphate [extracellular space] → 3 Sodium [cytosol] + hydrogenphosphate [cytosol] | several | - | Photobacterium_phosphoreum_S19_bc15__testmultiplegenomes.RAST.CDS.2932 | -
PPIt2e: Diphosphate export via proton symport | proton [cytosol] + Diphosphate [cytosol] → proton [extracellular space] + Diphosphate [extracellular space] | several | - | Photobacterium_phosphoreum_S19_bc15__testmultiplegenomes.RAST.CDS.2 | -
PPPNt2r: 3-phenylpropionate transport via proton symport, reversible | proton [extracellular space] + Phenylpropanoate [extracellular space] ⇌ proton [cytosol] + Phenylpropanoate [cytosol] | several | - | Photobacterium_phosphoreum_S19_bc15__testmultiplegenomes.RAST.CDS.1629 or Photobacterium_phosphoreum_S19_bc15__testmultiplegenomes.RAST.CDS.144 | -
PROabc: L-proline transport via ABC system | ATP [cytosol] + Water [cytosol] + L-proline [extracellular space] → ADP [cytosol] + proton [cytosol] + hydrogenphosphate [cytosol] + L-proline [cytosol] | several | - | Photobacterium_phosphoreum_S19_bc15__testmultiplegenomes.RAST.CDS.3744 or Photobacterium_phosphoreum_S19_bc15__testmultiplegenomes.RAST.CDS.3743 or Photobacterium_phosphoreum_S19_bc15__testmultiplegenomes.RAST.CDS.3742 | -
PROt4: Na+/Proline-L Symporter | Sodium [extracellular space] + L-proline [extracellular space] → Sodium [cytosol] + L-proline [cytosol] | several | - | Photobacterium_phosphoreum_S19_bc15__testmultiplegenomes.RAST.CDS.3533 or Photobacterium_phosphoreum_S19_bc15__testmultiplegenomes.RAST.CDS.3351 | -
PTRCabc: Putrescine-ABC transport | ATP [cytosol] + Water [cytosol] + Putrescine [extracellular space] → ADP [cytosol] + proton [cytosol] + hydrogenphosphate [cytosol] + Putrescine [cytosol] | several | 3.6.3.31 | Photobacterium_phosphoreum_S19_bc15__testmultiplegenomes.RAST.CDS.1960 or (Photobacterium_phosphoreum_S19_bc15__testmultiplegenomes.RAST.CDS.3239 or Photobacterium_phosphoreum_S19_bc15__testmultiplegenomes.RAST.CDS.3606 or Photobacterium_phosphoreum_S19_bc15__testmultiplegenomes.RAST.CDS.1961) or Photobacterium_phosphoreum_S19_bc15__testmultiplegenomes.RAST.CDS.1958 or Photobacterium_phosphoreum_S19_bc15__testmultiplegenomes.RAST.CDS.1959 | -
PTRCt2: putrescine transport in via proton symport | proton [extracellular space] + Putrescine [extracellular space] → proton [cytosol] + Putrescine [cytosol] | several | - | Photobacterium_phosphoreum_S19_bc15__testmultiplegenomes.RAST.CDS.420 or Photobacterium_phosphoreum_S19_bc15__testmultiplegenomes.RAST.CDS.423 or Photobacterium_phosphoreum_S19_bc15__testmultiplegenomes.RAST.CDS.417 or Photobacterium_phosphoreum_S19_bc15__testmultiplegenomes.RAST.CDS.2366 | -
RIBFLVt2r: riboflavin transport in via proton symport reversible | proton [extracellular space] + Riboflavin [extracellular space] ⇌ proton [cytosol] + Riboflavin [cytosol] | several | - | - | -
RIBabc: D-ribose transport via ABC system | ATP [cytosol] + Water [cytosol] + D-ribose [extracellular space] → ADP [cytosol] + proton [cytosol] + hydrogenphosphate [cytosol] + D-ribose [cytosol] | several | 3.6.3.17 | Photobacterium_phosphoreum_S19_bc15__testmultiplegenomes.RAST.CDS.3582 | -
SALCpts: salicin transport via PEP:Pyr PTS | Phosphoenolpyruvate [cytosol] + Salicin [extracellular space] → Pyruvate [cytosol] + Salicin 6-phosphate [cytosol] | several | - | Photobacterium_phosphoreum_S19_bc15__testmultiplegenomes.RAST.CDS.2688 or Photobacterium_phosphoreum_S19_bc15__testmultiplegenomes.RAST.CDS.2687 or Photobacterium_phosphoreum_S19_bc15__testmultiplegenomes.RAST.CDS.3496 | -
SBTpts: D sorbitol transport via PEPPyr PTS | Phosphoenolpyruvate [cytosol] + D-glucitol [extracellular space] → Pyruvate [cytosol] + D-Sorbitol 6-phosphate [cytosol] | several | - | Photobacterium_phosphoreum_S19_bc15__testmultiplegenomes.RAST.CDS.3496 or Photobacterium_phosphoreum_S19_bc15__testmultiplegenomes.RAST.CDS.2687 or Photobacterium_phosphoreum_S19_bc15__testmultiplegenomes.RAST.CDS.2688 | -
SERt2r: L-serine reversible transport via proton symport | proton [extracellular space] + L-serine [extracellular space] ⇌ proton [cytosol] + L-serine [cytosol] | several | - | Photobacterium_phosphoreum_S19_bc15__testmultiplegenomes.RAST.CDS.2120 or Photobacterium_phosphoreum_S19_bc15__testmultiplegenomes.RAST.CDS.2549 or Photobacterium_phosphoreum_S19_bc15__testmultiplegenomes.RAST.CDS.2312 or Photobacterium_phosphoreum_S19_bc15__testmultiplegenomes.RAST.CDS.1022 or Photobacterium_phosphoreum_S19_bc15__testmultiplegenomes.RAST.CDS.1150 | -
SHEMEabc: Siroheme transport via ABC system | ATP [cytosol] + Water [cytosol] + Siroheme [extracellular space] → ADP [cytosol] + proton [cytosol] + hydrogenphosphate [cytosol] + Siroheme [cytosol] | several | - | - | -
SO4t2: sulfate transport in via proton symport | proton [extracellular space] + sulfate [extracellular space] ⇌ proton [cytosol] + sulfate [cytosol] | several | - | Photobacterium_phosphoreum_S19_bc15__testmultiplegenomes.RAST.CDS.1326 or Photobacterium_phosphoreum_S19_bc15__testmultiplegenomes.RAST.CDS.2049 or Photobacterium_phosphoreum_S19_bc15__testmultiplegenomes.RAST.CDS.2553 | -
SPMDabc: spermidine transport via ABC system | ATP [cytosol] + Water [cytosol] + Spermidine [extracellular space] → ADP [cytosol] + proton [cytosol] + hydrogenphosphate [cytosol] + Spermidine [cytosol] | several | 3.6.3.31 | Photobacterium_phosphoreum_S19_bc15__testmultiplegenomes.RAST.CDS.1960 or (Photobacterium_phosphoreum_S19_bc15__testmultiplegenomes.RAST.CDS.1961 or Photobacterium_phosphoreum_S19_bc15__testmultiplegenomes.RAST.CDS.3239 or Photobacterium_phosphoreum_S19_bc15__testmultiplegenomes.RAST.CDS.3606) or Photobacterium_phosphoreum_S19_bc15__testmultiplegenomes.RAST.CDS.1958 or Photobacterium_phosphoreum_S19_bc15__testmultiplegenomes.RAST.CDS.1959 | -
SUCCt2_3: Succintate transport via proton symport (3 H) | 3 proton [extracellular space] + Succinate [extracellular space] → 3 proton [cytosol] + Succinate [cytosol] | several | - | Photobacterium_phosphoreum_S19_bc15__testmultiplegenomes.RAST.CDS.1323 or Photobacterium_phosphoreum_S19_bc15__testmultiplegenomes.RAST.CDS.140 | -
SUCCt2r: succinate transport via proton symport | proton [extracellular space] + Succinate [extracellular space] ⇌ proton [cytosol] + Succinate [cytosol] | several | - | - | -
SUCpts: sucrose transport via PEP:Pyr PTS | Phosphoenolpyruvate [cytosol] + Sucrose [extracellular space] → Pyruvate [cytosol] + Sucrose 6-phosphate [cytosol] | several | - | (Photobacterium_phosphoreum_S19_bc15__testmultiplegenomes.RAST.CDS.2688 or Photobacterium_phosphoreum_S19_bc15__testmultiplegenomes.RAST.CDS.2687 or Photobacterium_phosphoreum_S19_bc15__testmultiplegenomes.RAST.CDS.3496) and Photobacterium_phosphoreum_S19_bc15__testmultiplegenomes.RAST.CDS.4547 and Photobacterium_phosphoreum_S19_bc15__testmultiplegenomes.RAST.CDS.4547 | -
SULabc: sulfate transport via ABC system | ATP [cytosol] + Water [cytosol] + sulfate [extracellular space] → ADP [cytosol] + proton [cytosol] + hydrogenphosphate [cytosol] + sulfate [cytosol] | several | 3.6.3.25 | Photobacterium_phosphoreum_S19_bc15__testmultiplegenomes.RAST.CDS.2683 | -
THMabc: thiamine transport via ABC system | ATP [cytosol] + Water [cytosol] + Thiamin [extracellular space] → ADP [cytosol] + proton [cytosol] + hydrogenphosphate [cytosol] + Thiamin [cytosol] | several | - | Photobacterium_phosphoreum_S19_bc15__testmultiplegenomes.RAST.CDS.30 and Photobacterium_phosphoreum_S19_bc15__testmultiplegenomes.RAST.CDS.29 and Photobacterium_phosphoreum_S19_bc15__testmultiplegenomes.RAST.CDS.31 | -
TREpts: trehalose transport via PEP:Pyr PTS | Phosphoenolpyruvate [cytosol] + Trehalose [extracellular space] → Pyruvate [cytosol] + alpha,alpha-Trehalose 6-phosphate [cytosol] | several | 2.7.1.69 | Photobacterium_phosphoreum_S19_bc15__testmultiplegenomes.RAST.CDS.2687 or Photobacterium_phosphoreum_S19_bc15__testmultiplegenomes.RAST.CDS.2688 or Photobacterium_phosphoreum_S19_bc15__testmultiplegenomes.RAST.CDS.3496 | -
TRPt2r: L-tryptophan reversible transport via proton symport | proton [extracellular space] + L-tryptophan [extracellular space] ⇌ proton [cytosol] + L-tryptophan [cytosol] | several | - | Photobacterium_phosphoreum_S19_bc15__testmultiplegenomes.RAST.CDS.947 | -
TTDCAt2: Tetradecanoate transport via proton symport | proton [extracellular space] + tetradecanoate (n-C14:0) [extracellular space] → proton [cytosol] + tetradecanoate (n-C14:0) [cytosol] | several | - | Photobacterium_phosphoreum_S19_bc15__testmultiplegenomes.RAST.CDS.1253 or Photobacterium_phosphoreum_S19_bc15__testmultiplegenomes.RAST.CDS.1681 or Photobacterium_phosphoreum_S19_bc15__testmultiplegenomes.RAST.CDS.2589 or Photobacterium_phosphoreum_S19_bc15__testmultiplegenomes.RAST.CDS.2590 | -
TYRt2r: L-tyrosine reversible transport via proton symport | proton [extracellular space] + L-tyrosine [extracellular space] ⇌ proton [cytosol] + L-tyrosine [cytosol] | several | - | Photobacterium_phosphoreum_S19_bc15__testmultiplegenomes.RAST.CDS.1508 or Photobacterium_phosphoreum_S19_bc15__testmultiplegenomes.RAST.CDS.2369 or Photobacterium_phosphoreum_S19_bc15__testmultiplegenomes.RAST.CDS.3917 | -
URAt2: uracil transport in via proton symport | proton [extracellular space] + uracil [extracellular space] → proton [cytosol] + uracil [cytosol] | several | - | Photobacterium_phosphoreum_S19_bc15__testmultiplegenomes.RAST.CDS.974 or Photobacterium_phosphoreum_S19_bc15__testmultiplegenomes.RAST.CDS.974 | -
VALt2r: L-valine reversible transport via proton symport | proton [extracellular space] + L-valine [extracellular space] ⇌ proton [cytosol] + L-valine [cytosol] | several | - | - | -
XANt2: xanthine transport in via proton symport | proton [extracellular space] + Xanthine [extracellular space] → proton [cytosol] + Xanthine [cytosol] | several | - | (Photobacterium_phosphoreum_S19_bc15__testmultiplegenomes.RAST.CDS.479 or Photobacterium_phosphoreum_S19_bc15__testmultiplegenomes.RAST.CDS.3477) or Photobacterium_phosphoreum_S19_bc15__testmultiplegenomes.RAST.CDS.479 | -
ZNabc: zinc transport via ABC system | ATP [cytosol] + Water [cytosol] + Zinc [extracellular space] → ADP [cytosol] + proton [cytosol] + hydrogenphosphate [cytosol] + Zinc [cytosol] | several | 3.6.3.5 | (Photobacterium_phosphoreum_S19_bc15__testmultiplegenomes.RAST.CDS.3262 or Photobacterium_phosphoreum_S19_bc15__testmultiplegenomes.RAST.CDS.2484) or (Photobacterium_phosphoreum_S19_bc15__testmultiplegenomes.RAST.CDS.2486 or Photobacterium_phosphoreum_S19_bc15__testmultiplegenomes.RAST.CDS.3263) or ((Photobacterium_phosphoreum_S19_bc15__testmultiplegenomes.RAST.CDS.3264 or Photobacterium_phosphoreum_S19_bc15__testmultiplegenomes.RAST.CDS.2485) and Photobacterium_phosphoreum_S19_bc15__testmultiplegenomes.RAST.CDS.3372) | -
r0974: Active Transport | Sodium [extracellular space] + (R)-Pantothenate [extracellular space] ⇌ Sodium [cytosol] + (R)-Pantothenate [cytosol] | several | - | Photobacterium_phosphoreum_S19_bc15__testmultiplegenomes.RAST.CDS.3500 or Photobacterium_phosphoreum_S19_bc15__testmultiplegenomes.RAST.CDS.152 | -
r1144: Major Facilitator (Mfs) Tcdb:2.A.18.6.3 | L-glutamate [extracellular space] + Sodium [extracellular space] → L-glutamate [cytosol] + Sodium [cytosol] | several | - | Photobacterium_phosphoreum_S19_bc15__testmultiplegenomes.RAST.CDS.1314 or Photobacterium_phosphoreum_S19_bc15__testmultiplegenomes.RAST.CDS.1599 or Photobacterium_phosphoreum_S19_bc15__testmultiplegenomes.RAST.CDS.1529 or Photobacterium_phosphoreum_S19_bc15__testmultiplegenomes.RAST.CDS.2389 | -
CADVt: Lysine/Cadaverine antiporter | 1,5-Diaminopentane [cytosol] + proton [extracellular space] + L-lysine [extracellular space] ⇌ 1,5-Diaminopentane [extracellular space] + proton [cytosol] + L-lysine [cytosol] | several | - | Photobacterium_phosphoreum_S19_bc15__testmultiplegenomes.RAST.CDS.2997 | -
LYSt3r: L-lysine transport out via proton antiport reversible | proton [extracellular space] + L-lysine [cytosol] ⇌ proton [cytosol] + L-lysine [extracellular space] | several | - | Photobacterium_phosphoreum_S19_bc15__testmultiplegenomes.RAST.CDS.1027 | -
Cuabc: Copper transport via ABC system | ATP [cytosol] + Cu2+ [extracellular space] + Water [cytosol] → ADP [cytosol] + Cu2+ [cytosol] + proton [cytosol] + hydrogenphosphate [cytosol] | several | 3.6.3.4 | Photobacterium_phosphoreum_S19_bc15__testmultiplegenomes.RAST.CDS.1031 or Photobacterium_phosphoreum_S19_bc15__testmultiplegenomes.RAST.CDS.1032 or Photobacterium_phosphoreum_S19_bc15__testmultiplegenomes.RAST.CDS.1939 or Photobacterium_phosphoreum_S19_bc15__testmultiplegenomes.RAST.CDS.1367 | -
Cut1: Copper export via ATPase | ATP [cytosol] + Cu2+ [cytosol] + Water [cytosol] → ADP [cytosol] + Cu2+ [extracellular space] + proton [cytosol] + hydrogenphosphate [cytosol] | several | 3.6.3, 3.6.3.4 | Photobacterium_phosphoreum_S19_bc15__testmultiplegenomes.RAST.CDS.1031 or Photobacterium_phosphoreum_S19_bc15__testmultiplegenomes.RAST.CDS.1367 or Photobacterium_phosphoreum_S19_bc15__testmultiplegenomes.RAST.CDS.1032 or Photobacterium_phosphoreum_S19_bc15__testmultiplegenomes.RAST.CDS.1939 | -
FORt2r: formate transport in via proton symport | Formate [extracellular space] + proton [extracellular space] ⇌ Formate [cytosol] + proton [cytosol] | several | - | Photobacterium_phosphoreum_S19_bc15__testmultiplegenomes.RAST.CDS.1068 | -
OXFOt4: OxalateFormate antiporter | Formate [cytosol] + oxalate(2-) [extracellular space] ⇌ Formate [extracellular space] + oxalate(2-) [cytosol] | several | - | Photobacterium_phosphoreum_S19_bc15__testmultiplegenomes.RAST.CDS.1598 | -
Kt1r: potassium transport via uniport reversible (facilitated diffusion) | potassium [extracellular space] ⇌ potassium [cytosol] | several | - | - | -
Kt3: potassium proton antiporter irreversible | proton [extracellular space] + potassium [cytosol] → proton [cytosol] + potassium [extracellular space] | several | - | Photobacterium_phosphoreum_S19_bc15__testmultiplegenomes.RAST.CDS.588 | -
Kt2: potassium irreversible transport  via proton symport | proton [extracellular space] + potassium [extracellular space] → proton [cytosol] + potassium [cytosol] | several | - | Photobacterium_phosphoreum_S19_bc15__testmultiplegenomes.RAST.CDS.305 or Photobacterium_phosphoreum_S19_bc15__testmultiplegenomes.RAST.CDS.3573 or (Photobacterium_phosphoreum_S19_bc15__testmultiplegenomes.RAST.CDS.372 or Photobacterium_phosphoreum_S19_bc15__testmultiplegenomes.RAST.CDS.306) | -
MG2abc: magnesium transport via ABC system | ATP [cytosol] + Water [cytosol] + magnesium [extracellular space] → ADP [cytosol] + proton [cytosol] + magnesium [cytosol] + hydrogenphosphate [cytosol] | several | 3.6.3.2 | - | -
MGt5: magnesium transport in/out via permease (no H+) | magnesium [cytosol] ⇌ magnesium [extracellular space] | several | - | Photobacterium_phosphoreum_S19_bc15__testmultiplegenomes.RAST.CDS.3223 or Photobacterium_phosphoreum_S19_bc15__testmultiplegenomes.RAST.CDS.2007 | -